A KEGG organism pathway
Organism: Thermaerobacter sp. FW80 (Prokaryotes > Bacteria > Clostridia > Thermaerobacter)
Derived from the reference map by orthology, which does not show that the pathway is active here.

Genes
recJ (E1B22_09835): single-stranded-DNA-specific exonuclease RecJ [K07462; EC 3.1.-.-]
ssb (E1B22_03565): single-stranded DNA-binding protein [K03111]
recF (E1B22_03685): DNA replication and repair protein RecF [K03629]
recO (E1B22_02510): DNA repair protein RecO [K03584]
recR (E1B22_03850): recombination protein RecR [K06187]
recA (E1B22_08985): recombinase RecA [K03553]
polA (E1B22_05760): DNA polymerase I [K02335; EC 2.7.7.7]
ruvA (E1B22_07885): Holliday junction branch migration protein RuvA [K03550]
ruvB (E1B22_07890): Holliday junction branch migration DNA helicase RuvB [K03551; EC 5.6.2.4]
ruvC (E1B22_07880): crossover junction endodeoxyribonuclease RuvC [K01159; EC 3.1.21.10]
recG (E1B22_08325): ATP-dependent DNA helicase RecG [K03655; EC 5.6.2.4]
dnaN (E1B22_03680): DNA polymerase III subunit beta [K02338; EC 2.7.7.7]
dnaX (E1B22_03840): DNA polymerase III subunit gamma/tau [K02343; EC 2.7.7.7]
holA (E1B22_02665): DNA polymerase III subunit delta [K02340; EC 2.7.7.7]
E1B22_03910: DNA polymerase III subunit delta' [K02341; EC 2.7.7.7]
priA (E1B22_08260): primosomal protein N' [K04066; EC 5.6.2.4]

Name of this pathway: Homologous recombination - Thermaerobacter sp. FW80
KEGG pathway thef03440
Class: Genetic Information Processing > Replication and repair
